Siroheme biosynthesis in Clostridium niameyense

Class: Porphyrin-containing compound metabolism. Proteins placed by automatic annotation (unreviewed entries).

Other members. Genes: FDF74_07205 (A0A6M0RBR6)
